A KEGG organism pathway
Organism: Mycolicibacterium tokaiense (Prokaryotes > Bacteria > Actinomycetota > Mycolicibacterium)
The steps and any description are KEGG's general ones. This genome's genes are matched to them by orthology.

## Interactions and regulation (reference wiring, genes placed by orthology)
  Key: -> activation, -| inhibition, => induced expression, =| repressed expression, --- binding, -+- dissociation, ..> indirect effect, -/- lost interaction, ... state change.
  Sulfate/Thiosulfate is linked to the complex of cysA + cysW + cysT (relation type not given)
  Orthophosphate is linked to the complex of pstB + pstA + pstC + pstS (relation type not given)
  Orthophosphoric monoester is linked to the complex of phnC + phnE + phnD (relation type not given)
  Lipopolysaccharide is linked to the complex of MTOK_18570 [wzt] + MTOK_18550 [wzm] (relation type not given)
  Taurine is linked to the complex of MTOK_11260 [tauB] + MTOK_11280 [tauC] + MTOK_11270 [tauA] (relation type not given)
  Spermidine/Putrescine is linked to the complex of potA_1 group (potA_1, potA_2, MTOK_00330 [potA], MTOK_15080 [potA]) + potH group (potH, MTOK_00300 [potB], MTOK_13210 [potB], MTOK_52920 [potB]) + MTOK_00290 [potC] group (MTOK_00290 [potC], MTOK_13220 [potC], MTOK_15110 [potC], MTOK_52930 [potC]) + potD-A group (potD-A, potD-B, MTOK_00310 [potD], MTOK_52910 [potD]) (relation type not given)
  Fe3+ is linked to the complex of MTOK_33920 [afuC]/MTOK_36790 [afuC] + MTOK_33910 [afuB]/MTOK_36800 [afuB] + MTOK_33900 [afuA]/MTOK_36810 [afuA] (relation type not given)
  Molybdate is linked to the complex of MTOK_36920 [modC] + modB + modA (relation type not given)
  L-Cystine is linked to the complex of MTOK_19230 [tcyC] + MTOK_01500 [tcyB] + MTOK_19240 [tcyA] (relation type not given)
  L-Glutamate is linked to the complex of MTOK_41640 [gluA] + MTOK_41610 [gluD] + MTOK_41620 [gluC] + MTOK_41630 [gluB] (relation type not given)
  Maltose/Maltodextrin is linked to ugpC group (ugpC, MTOK_01730 [msmX], MTOK_27380 [msmX], MTOK_37070 [msmX], MTOK_45750 [msmX], MTOK_47420 [msmX]) (relation type not given)
  Betaine/Choline/L-Proline is linked to the complex of MTOK_18980 [opuA] + MTOK_18990 [opuBD]/MTOK_19000 [opuBD] + MTOK_18970 [opuC] (relation type not given)
  Galactose oligosaccharide/Cyclomaltodextrin/Maltodextrin is linked to ugpC group (relation type not given)
  L-Valine/L-Leucine/L-Isoleucine is linked to the complex of livF group (livF, MTOK_00010 [livF], MTOK_08430 [livF], MTOK_14920 [livF], MTOK_52660 [livF]) + MTOK_25170 [livG] group (MTOK_25170 [livG], MTOK_00020 [livG], MTOK_08420 [livG], MTOK_14910 [livG], MTOK_52650 [livG]) + MTOK_00030 [livM] group (MTOK_00030 [livM], MTOK_08410 [livM], MTOK_14940 [livM], MTOK_25170 [livG], MTOK_52640 [livM]) + MTOK_00040 [livH] group (MTOK_00040 [livH], MTOK_08400 [livH], MTOK_14930 [livH], MTOK_25160 [livH], MTOK_52630 [livH]) + MTOK_08390 [livK] group (MTOK_08390 [livK], MTOK_14890 [livK], MTOK_14900 [livK], MTOK_25150 [livK], MTOK_52620 [livK], MTOK_52670 [livK]) (relation type not given)
  Melibiose/Raffinose/Isomaltotriose is linked to the complex of ugpC group + MTOK_51760 [msmG] + MTOK_51750 [msmF] + MTOK_51740 [msmE] (relation type not given)
  Mannitol/D-Sorbitol is linked to the complex of ugpC group + MTOK_27370 [smoG] + MTOK_27360 [smoF] + MTOK_27350 [smoE] (relation type not given)
  D-Methionine is linked to the complex of metN + MTOK_46980 [metI] + MTOK_46970 [metQ] (relation type not given)
  Urea is linked to the complex of MTOK_43020 [urtE] + MTOK_43030 [urtC] + MTOK_43040 [urtB] + MTOK_08520 [urtA]/MTOK_29130 [urtA]/MTOK_43050 [urtA] (relation type not given)
  Sucrose/Maltose/alpha,alpha-Trehalose is linked to ugpC group (relation type not given)
  alpha,alpha-Trehalose/Maltose is linked to the complex of MTOK_01720 [thuG] + MTOK_01710 [thuF] + MTOK_01700 [thuE] (relation type not given)
  Glutathione is linked to the complex of MTOK_02020 [gsiA] + oppC + MTOK_02000 [gsiC] + MTOK_02030 [gsiB] (relation type not given)
  Cellobiose is linked to ugpC group (relation type not given)
  alpha-1,5-L-Arabinobiose/alpha-1,5-L-Arabinotriose/alpha-1,5-L-Arabinotetraose is linked to ugpC group (relation type not given)
  Chitobiose is linked to ugpC group (relation type not given)
  Phospholipid is linked to the complex of mkl + MTOK_04570 [mlaE] group (MTOK_04570 [mlaE], MTOK_04580 [mlaE], MTOK_11190 [mlaE], MTOK_11200 [mlaE], MTOK_23270 [mlaE], MTOK_23280 [mlaE]) + mce3D group (mce3D, mce3C, mce3B, mce1F, mce1B, MTOK_04510 [mlaD], MTOK_04520 [mlaD], MTOK_04560 [mlaD], MTOK_11140 [mlaD], MTOK_11150 [mlaD], MTOK_11160 [mlaD], MTOK_11180 [mlaD], MTOK_23290 [mlaD], MTOK_23300 [mlaD], MTOK_23310 [mlaD], MTOK_23320 [mlaD], MTOK_23330 [mlaD], MTOK_23340 [mlaD]) (relation type not given)
  Coelichelin/Fe-enterobactin is linked to the complex of MTOK_47290 [desE]/MTOK_44280 [fagD] + MTOK_44320 [fepD]/MTOK_47300 [fepD] + MTOK_44300 [fepC]/MTOK_47320 [fepC] + fepG/MTOK_47310 [fepG] (relation type not given)
  D-Glucose/D-Mannose is linked to ugpC group (relation type not given)
  Adenosine/Inosine/Uridine is linked to the complex of MTOK_35630 [bmpA] + MTOK_35660 [nupC] + MTOK_35640 [nupA] + MTOK_35650 [nupB] (relation type not given)
  D-Xylose is linked to the complex of MTOK_00410 [xylG] + MTOK_00420 [xylH] + MTOK_00400 [xylF] (relation type not given)
  AI-2/D-Ribose/D-Xylose is linked to the complex of rbsA group (rbsA, MTOK_23780 [rbsA], MTOK_24940 [rbsA], MTOK_25510 [rbsA]) + rbsC_1 group (rbsC_1, MTOK_23770 [rbsC], MTOK_24950 [rbsC], MTOK_47820 [rbsC], MTOK_57730 [rbsC]) + thpA group (thpA, xypA_1, xypA_2, rbsB, MTOK_23760 [rbsB], MTOK_25530 [rbsB], MTOK_57500 [rbsB], MTOK_57710 [rbsB]) (relation type not given)
  D-Galactofuranose is linked to the complex of MTOK_13380 [ytfQ] + MTOK_13370 [ytfR] + MTOK_13350 [ytfT]/MTOK_13360 [ytfT] (relation type not given)
  Cobalt ion is linked to the complex of cbiQ + cbiM + MTOK_40680 [cbiO] + MTOK_40660 [cbiN] (relation type not given)
  Nickel is linked to the complex of cbiQ + cbiM + MTOK_40680 [cbiO] (relation type not given)
  Biotin is linked to the complex of MTOK_09920 [bioN] + MTOK_09930 [bioM] + MTOK_09940 [bioY] (relation type not given)
  D-Rhamnose is linked to the complex of rbsA1 + MTOK_57460 [rhaQ] + rbsC_2 + MTOK_57490 [rhaS] (relation type not given)
  Biotin is linked to the complex of MTOK_58220 [ecfT]/MTOK_58630 [ecfT] + MTOK_09940 [bioY] (relation type not given)

## Genes
  MTOK_13000: sulfate ABC transporter substrate-binding protein [K23163]
  MTOK_59300: sulfate ABC transporter substrate-binding protein [K23163]
  cysT (MTOK_59290): sulfate ABC transporter permease subunit CysT [K02046]
  cysW (MTOK_59280): sulfate ABC transporter permease subunit CysW [K02047]
  cysA (MTOK_59270): sulfate/thiosulfate import ATP-binding protein CysA [K02045; EC 7.3.2.3]
  MTOK_11270: glycine/betaine ABC transporter substrate-binding protein [K15551]
  MTOK_11280: putative ABC transporter, permease protein [K15552]
  MTOK_11260: ABC transporter [K10831; EC 7.6.2.7]
  modA (MTOK_36940): molybdate-binding protein [K02020]
  modB (MTOK_36930): molybdate ABC transporter permease [K02018]
  MTOK_36920: molybdenum ABC transporter ATP-binding protein [K02017; EC 7.3.2.5]
  MTOK_33900: hypothetical protein [K02012]
  MTOK_36810: iron ABC transporter substrate-binding protein [K02012]
  MTOK_33910: ABC transporter permease [K02011]
  MTOK_36800: ABC transporter permease [K02011]
  MTOK_33920: ABC transporter ATP-binding protein [K02010; EC 7.2.2.7]
  MTOK_36790: ABC transporter [K02010; EC 7.2.2.7]
  MTOK_00310: ABC transporter substrate-binding protein [K11069]
  potD-A (MTOK_13200): spermidine/putrescine-binding periplasmic protein 2 [K11069]
  potD-B (MTOK_15090): spermidine/putrescine-binding periplasmic protein 1 [K11069]
  MTOK_52910: twin-arginine translocation pathway signal protein [K11069]
  MTOK_00290: polyamine ABC transporter permease [K11070]
  MTOK_13220: hypothetical protein [K11070]
  MTOK_15110: hypothetical protein [K11070]
  MTOK_52930: ABC transporter permease [K11070]
  MTOK_00300: polyamine ABC transporter permease [K11071]
  MTOK_13210: ABC transporter permease [K11071]
  potH (MTOK_15100): putrescine ABC transporter permease [K11071]
  MTOK_52920: ABC transporter permease [K11071]
  MTOK_00330: polyamine-transporting ATPase [K11072; EC 7.6.2.11]
  potA_1 (MTOK_13190): spermidine/putrescine import ATP-binding protein PotA [K11072; EC 7.6.2.11]
  MTOK_15080: polyamine-transporting ATPase [K11072; EC 7.6.2.11]
  potA_2 (MTOK_52900): spermidine/putrescine import ATP-binding protein PotA [K11072; EC 7.6.2.11]
  MTOK_18970: putative amino acid ABC transporter, substrate binding protein [K05845]
  MTOK_18990: ABC transporter permease [K05846]
  MTOK_19000: ABC transporter permease [K05846]
  MTOK_18980: proline/glycine betaine ABC transporter ATP-binding protein [K05847; EC 7.6.2.9]
  MTOK_01730: putative sugar ABC transporter, ATP-binding protein SugC [K10112; EC 7.5.2.-]
  MTOK_27380: ABC transporter ATP-binding protein [K10112; EC 7.5.2.-]
  MTOK_37070: sugar ABC transporter ATP-binding protein [K10112; EC 7.5.2.-]
  MTOK_45750: sugar ABC transporter ATP-binding protein [K10112; EC 7.5.2.-]
  MTOK_47420: sugar ABC transporter ATP-binding protein [K10112; EC 7.5.2.-]
  ugpC (MTOK_53600): sn-glycerol-3-phosphate import ATP-binding protein UgpC [K10112; EC 7.5.2.-]
  MTOK_51740: sugar ABC transporter substrate-binding protein [K10117]
  MTOK_51750: ABC transporter [K10118]
  MTOK_51760: ABC transporter permease [K10119]
  MTOK_27350: sugar ABC transporter substrate-binding protein [K10227]
  MTOK_27360: sugar ABC transporter permease [K10228]
  MTOK_27370: sugar ABC transporter permease [K10229]
  MTOK_01700: ABC transporter substrate-binding protein [K10236]
  MTOK_01710: ABC transporter permease [K10237]
  MTOK_01720: sugar ABC transporter permease [K10238]
  MTOK_13390: sugar ABC transporter substrate-binding protein [K10546]
  MTOK_13410: ABC transporter permease [K10547]
  MTOK_13400: xylose ABC transporter ATP-binding protein [K10548; EC 7.5.2.-]
  MTOK_04510: mammalian cell entry protein [K02067]
  MTOK_04520: mammalian cell entry protein [K02067]
  mce3D (MTOK_04530): Mce family protein Mce3D [K02067]
  mce3C (MTOK_04540): Mce family protein Mce3C [K02067]
  mce3B (MTOK_04550): Mce family protein Mce3B [K02067]
  MTOK_04560: virulence factor [K02067]
  mce1F (MTOK_11130): mammalian cell entry protein [K02067]
  MTOK_11140: mammalian cell entry protein [K02067]
  MTOK_11150: mammalian cell entry protein [K02067]
  MTOK_11160: mammalian cell entry protein [K02067]
  mce1B (MTOK_11170): Mce family protein Mce1B [K02067]
  MTOK_11180: virulence factor Mce family protein [K02067]
  MTOK_23290: MCE-family protein Mce4A [K02067]
  MTOK_23300: mammalian cell entry protein [K02067]
  MTOK_23310: mammalian cell entry protein [K02067]
  MTOK_23320: mammalian cell entry protein [K02067]
  MTOK_23330: mammalian cell entry protein [K02067]
  MTOK_23340: mammalian cell entry protein [K02067]
  MTOK_04570: ABC transporter permease [K02066]
  MTOK_04580: ABC transporter permease [K02066]
  MTOK_11190: ABC transporter permease [K02066]
  MTOK_11200: ABC transporter permease [K02066]
  MTOK_23270: ABC transporter permease [K02066]
  MTOK_23280: ABC transporter permease [K02066]
  mkl (MTOK_31680): putative ribonucleotide transport ATP-binding protein mkl [K02065]
  MTOK_35630: hypothetical protein [K07335]
  MTOK_35650: ABC transporter permease [K23535]
  MTOK_35660: hypothetical protein [K23536]
  MTOK_35640: heme ABC transporter ATP-binding protein [K23537]
  MTOK_23760: sugar ABC transporter substrate-binding protein [K10439]
  thpA (MTOK_24960): D-threitol-binding protein [K10439]
  xypA_1 (MTOK_24970): xylitol-binding protein [K10439]
  MTOK_25530: hypothetical protein [K10439]
  xypA_2 (MTOK_44990): xylitol-binding protein [K10439]
  rbsB (MTOK_47810): sugar ABC transporter substrate-binding protein [K10439]
  MTOK_57500: ribose ABC transporter substrate-binding protein [K10439]
  MTOK_57710: sugar ABC transporter substrate-binding protein [K10439]
  MTOK_23770: ribonucleotide-diphosphate reductase subunit alpha [K10440]
  MTOK_24950: ABC transporter permease [K10440]
  rbsC_1 (MTOK_25500): ribose ABC transporter permease [K10440]
  MTOK_47820: sugar ABC transporter permease [K10440]
  MTOK_57730: ribose ABC transporter permease [K10440]
  MTOK_23780: ABC transporter ATP-binding protein [K10441; EC 7.5.2.7]
  MTOK_24940: sugar ABC transporter [K10441; EC 7.5.2.7]
  MTOK_25510: ABC transporter ATP-binding protein [K10441; EC 7.5.2.7]
  rbsA (MTOK_57720): ribose import ATP-binding protein RbsA [K10441; EC 7.5.2.7]
  MTOK_13380: LacI family transcriptional regulator [K23508]
  MTOK_13350: ABC transporter permease [K23509]
  MTOK_13360: sugar ABC transporter permease [K23509]
  MTOK_13370: ABC transporter ATP-binding protein [K10820; EC 7.5.2.9]
  MTOK_00400: sugar ABC transporter substrate-binding protein [K10543]
  MTOK_00420: ABC transporter permease [K10544]
  MTOK_00410: sugar ABC transporter ATP-binding protein [K10545; EC 7.5.2.10]
  MTOK_57490: sugar ABC transporter substrate-binding protein [K10559]
  rbsC_2 (MTOK_57470): ribose ABC transporter permease [K10560]
  MTOK_57460: ribonucleotide-diphosphate reductase subunit alpha [K10561]
  rbsA1 (MTOK_57480): ribose import ATP-binding protein RbsA 1 [K10562; EC 7.5.2.-]
  pstS (MTOK_24520): phosphate-binding protein PstS [K02040]
  pstC (MTOK_24530): phosphate transport system permease protein [K02037]
  pstA (MTOK_24540): phosphate transport system permease protein PstA [K02038]
  pstB (MTOK_24550): phosphate import ATP-binding protein PstB [K02036; EC 7.3.2.1]
  phnD (MTOK_15160): putative selenate ABC transporter substrate-binding protein [K02044]
  phnE (MTOK_15180): phosphonate ABC transporter, permease protein PhnE [K02042]
  phnC (MTOK_15170): phosphate-import ATP-binding protein PhnC [K02041; EC 7.3.2.2]
  MTOK_41630: glutamate-binding protein [K10005]
  MTOK_41620: glutamate ABC transporter permease [K10006]
  MTOK_41610: glutamate ABC transporter permease [K10007]
  MTOK_41640: arginine ABC transporter ATP-binding protein [K10008; EC 7.4.2.1]
  MTOK_19240: hypothetical protein [K02424]
  MTOK_01500: glutamine ABC transporter permease [K10009]
  MTOK_19230: ABC transporter ATP-binding protein [K10010; EC 7.4.2.1]
  MTOK_08390: amino acid ABC transporter [K01999]
  MTOK_14890: hypothetical protein [K01999]
  MTOK_14900: ABC transporter substrate-binding protein [K01999]
  MTOK_25150: branched chain amino acid ABC transporter substrate-binding protein [K01999]
  MTOK_52620: branched chain amino acid ABC transporter substrate-binding protein [K01999]
  MTOK_52670: branched-chain amino acid ABC transporter substrate-binding protein [K01999]
  MTOK_00040: branched-chain amino acid ABC transporter permease [K01997]
  MTOK_08400: branched-chain amino acid ABC transporter permease [K01997]
  MTOK_14930: branched-chain amino acid ABC transporter permease [K01997]
  MTOK_25160: branched-chain amino acid ABC transporter permease [K01997]
  MTOK_52630: hypothetical protein [K01997]
  MTOK_00030: branched-chain amino acid ABC transporter permease [K01998]
  MTOK_08410: branched-chain amino acid ABC transporter permease [K01998]
  MTOK_14940: branched-chain amino acid ABC transporter permease [K01998]
  MTOK_25170: metal-dependent hydrolase [K01995, K01998]
  MTOK_52640: branched-chain amino acid ABC transporter permease [K01998]
  MTOK_00020: ABC transporter ATP-binding protein [K01995]
  MTOK_08420: ABC transporter ATP-binding protein [K01995]
  MTOK_14910: ABC transporter ATP-binding protein [K01995]
  MTOK_52650: ABC transporter ATP-binding protein [K01995]
  MTOK_00010: ABC transporter ATP-binding protein [K01996]
  MTOK_08430: ABC transporter ATP-binding protein [K01996]
  MTOK_14920: ABC transporter ATP-binding protein [K01996]
  livF (MTOK_25180): branched-chain amino acid ABC transporter ATP-binding protein [K01996]
  MTOK_52660: ABC transporter ATP-binding protein [K01996]
  MTOK_46970: metal ABC transporter substrate-binding protein [K02073]
  MTOK_46980: ABC transporter permease [K02072]
  metN (MTOK_46990): methionine import ATP-binding protein MetN [K02071]
  MTOK_08520: hypothetical protein [K11959]
  MTOK_29130: hypothetical protein [K11959]
  MTOK_43050: urea ABC transporter substrate-binding protein [K11959]
  MTOK_43040: branched-chain amino acid ABC transporter permease [K11960]
  MTOK_43030: urea ABC transporter permease subunit UrtC [K11961]
  MTOK_43020: ABC transporter ATP-binding protein [K11963]
  MTOK_02030: hypothetical protein [K13889]
  MTOK_02000: peptide ABC transporter permease [K13890]
  oppC (MTOK_02010): ABC transporter permease [K13891]
  MTOK_02020: putative ABC transporter ATP-binding protein [K13892]
  MTOK_47290: ABC transporter substrate-binding protein [K25287]
  MTOK_44280: ABC transporter substrate-binding protein [K25286]
  MTOK_44320: iron ABC transporter permease [K23186]
  MTOK_47300: iron ABC transporter permease [K23186]
  fepG (MTOK_44310): iron-enterobactin transporter permease [K23187]
  MTOK_47310: iron ABC transporter permease [K23187]
  MTOK_44300: ABC transporter [K23188; EC 7.2.2.17, 7.2.2.-]
  MTOK_47320: iron-dicitrate ABC transporter ATP-binding protein [K23188; EC 7.2.2.17, 7.2.2.-]
  MTOK_40660: membrane protein [K02009]
  cbiM (MTOK_40650): cobalamin biosynthesis protein CbiM [K02007]
  cbiQ (MTOK_40670): cobalt ECF transporter T component CbiQ [K02008]
  MTOK_40680: cobalt ABC transporter ATP-binding protein [K02006]
  MTOK_09940: biotin biosynthesis protein BioY [K03523]
  MTOK_09920: cobalt ABC transporter [K16783]
  MTOK_09930: ABC transporter ATPase [K16784; EC 7.6.2.-]
  MTOK_58220: ABC transporter [K16785]
  MTOK_58630: hypothetical protein [K16785]
  MTOK_18550: sugar ABC transporter permease [K09690]
  MTOK_18570: ABC transporter ATP-binding protein [K09691; EC 7.5.2.14]
  ftsX (MTOK_37610): cell division protein FtsX [K09811]
  ftsE (MTOK_37600): cell division ATP-binding protein FtsE [K09812]
  MTOK_02380: ABC transporter ATP-binding protein [K18887]
  cydC (MTOK_52880): thiol reductant ABC exporter subunit CydC [K16012]
  cydD (MTOK_52870): thiol reductant ABC exporter subunit CydD [K16013]
  bacA (MTOK_49070): vitamin B12 transport ATP-binding protein BacA [K02471]
  MTOK_49080: ABC transporter permease [K02471]

Name of this pathway: ABC transporters - Mycolicibacterium tokaiense
KEGG pathway mty02010
Class: Environmental Information Processing > Membrane transport
